Protoheme biosynthesis in Aliirhizobium cellulosilyticum

Class: Porphyrin-containing compound metabolism. Proteins placed by automatic annotation (unreviewed entries).

Sub-pathway: protoheme from protoporphyrin-IX
Step 1 of 1: protoporphyrin ferrochelatase (EC 4.98.1.1); coproporphyrin ferrochelatase (EC 4.99.1.9). Genes: hemH (GGE31_001318, A0A7W6WMG8)
  heme b + 2 H(+) = protoporphyrin IX + Fe(2+) [RHEA:22584]
  Fe-coproporphyrin III + 2 H(+) = coproporphyrin III + Fe(2+) [RHEA:49572]
